# Base excision repair - Siminovitchia fortis
KEGG pathway sfor03410
Organism: Siminovitchia fortis (Prokaryotes > Bacteria > Bacilli > Siminovitchia)
The steps and any description are KEGG's general ones. This genome's genes are matched to them by orthology.
Class: Genetic Information Processing > Replication and repair

Base excision repair (BER) is the predominant DNA damage repair pathway for the processing of small base lesions, derived from oxidation and alkylation damages. BER is normally defined as DNA repair initiated by lesion-specific DNA glycosylases and completed by either of the two sub-pathways: short-patch BER where only one nucleotide is replaced and long-patch BER where 2-13 nucleotides are replaced. Each sub-pathway of BER relies on the formation of protein complexes that assemble at the site of the DNA lesion and facilitate repair in a coordinated fashion. This process of complex formation appears to provide an increase in specificity and efficiency to the BER pathway, thereby facilitating the maintenance of genome integrity by preventing the accumulation of highly toxic repair intermediates.

## Genes
  QNH23_03775: exodeoxyribonuclease III [K01142; EC 3.1.11.2]
  QNH23_04000: deoxyribonuclease IV [K01151; EC 3.1.21.2]
  QNH23_04910: deoxyribonuclease IV [K01151; EC 3.1.21.2]
  QNH23_10435: DNA-3-methyladenine glycosylase [K01247; EC 3.2.2.21]
  ligA (QNH23_11705): NAD-dependent DNA ligase LigA [K01972; EC 6.5.1.2]
  polA (QNH23_02870): DNA polymerase I [K02335; EC 2.7.7.7]
  mutY (QNH23_10390): A/G-specific adenine glycosylase [K03575; EC 3.2.2.31]
  QNH23_17575: uracil-DNA glycosylase [K03648; EC 3.2.2.27]
  mug (QNH23_06885): G/U mismatch-specific DNA glycosylase [K03649; EC 3.2.2.28]
  QNH23_10850: DNA-3-methyladenine glycosylase [K03652; EC 3.2.2.21]
  recJ (QNH23_04410): single-stranded-DNA-specific exonuclease [K07462; EC 3.1.-.-]
  mutM (QNH23_02875): DNA-formamidopyrimidine glycosylase [K10563; EC 3.2.2.23, 4.2.99.18]
  mutM (QNH23_03995): DNA-formamidopyrimidine glycosylase [K10563; EC 3.2.2.23, 4.2.99.18]
  nth (QNH23_05915): endonuclease III [K10773; EC 3.2.2.-, 4.2.99.18]
  QNH23_16520: uracil-DNA glycosylase [K21929; EC 3.2.2.27]
